Phosphatidylglycerol biosynthesis in Stomoxys calcitrans

Class: Phospholipid metabolism. Proteins placed by automatic annotation (unreviewed entries).

Sub-pathway: phosphatidylglycerol from CDP-diacylglycerol
Step 1 of 2: CDP-diacylglycerol--glycerol-3-phosphate 1-phosphatidyltransferase (EC 2.7.8.5). Genes: 106083820 (A0A1I8NZX6)
  a CDP-1,2-diacyl-sn-glycerol + sn-glycerol 3-phosphate = a 1,2-diacyl-sn-glycero-3-phospho-(1'-sn-glycero-3'-phosphate) + CMP + H(+) [RHEA:12593]
